Organism: Metarhizium brunneum. Proteins placed by automatic annotation (unreviewed entries).

Sub-pathway: L-cysteine from L-homocysteine and L-serine
Step 1 of 2: cystathionine beta-synthase (EC 4.2.1.22). Genes: cysB (G6M90_00g017000, A0A7D5YYN7)
  L-homocysteine + L-serine = L,L-cystathionine + H2O [RHEA:10112]

Pathway: L-cysteine biosynthesis (amino-acid biosynthesis) in Metarhizium brunneum.
